PlantSEED subsystem: Nitrate reduction

Organism: Coccomyxa subellipsoidea C-169. PlantSEED functional roles with their genes and reactions; genes were assigned by protein similarity to curated Arabidopsis enzymes.

Nitrate reductase [NADH] (EC 1.7.1.1)
  genes: 29226, 37154
  NADH + 2 H+ + Nitrate => H2O + NAD + Nitrite
Ferredoxin--nitrite reductase (EC 1.7.7.1)
  genes: 29833
  2 H2O + NH3 + 6 Oxidized-ferredoxins <=> 7 H+ + Nitrite + 6 Reduced-ferredoxins

Class: Other

MetaCyc pathways covered: nitrate reduction II (assimilatory)